Asparagine biosynthesis in Prodigiosinella LS101

Genome GCF_030388725.1 (Gammaproteobacteria); 1 of 2 orthologous groups present.

- AsnB, Asparagine synthetase B (glutamine-hydrolyzing) (COG0367; EC 6.3.5.4): PCO85_RS07190 (WP_021015106.1, 553 aa), PCO85_RS08020 (WP_290182337.1, 612 aa), PCO85_RS11590 (WP_290179123.1, 533 aa), PCO85_RS15490 (WP_290179898.1, 501 aa)
Not found in this genome: AsnA (COG2502)
